Organism: Medicago truncatula
Source: MtruncatulaCyc table of 20230103 (computationally predicted pathway/genome database)

Reactions in order:
1. glycine + a [glycine-cleavage complex H protein] N6-[(R)-lipoyl]-L-lysine + H+ <=> a [glycine-cleavage complex H protein] N6-aminomethyldihydrolipoyl-L-lysine + CO2 (EC 1.4.4.2)
   enzyme: glycine decarboxylase, encoded by MtrunA17_Chr1g0151501
   enzyme: glycine dehydrogenase (aminomethyl-transferring), encoded by MtrunA17_Chr4g0043711, MtrunA17_Chr7g0260591
   follows step 3
2. a [glycine-cleavage complex H protein] N6-aminomethyldihydrolipoyl-L-lysine + a tetrahydrofolate <=> a [glycine-cleavage complex H protein] N6-dihydrolipoyl-L-lysine + a 5,10-methylenetetrahydrofolate + ammonium (EC 2.1.2.10)
   enzyme: aminomethyltransferase, encoded by MtrunA17_Chr4g0075101, MtrunA17_Chr8g0380691, MtrunA17_Chr4g0043711, MtrunA17_Chr7g0260591
3. a [glycine-cleavage complex H protein] N6-dihydrolipoyl-L-lysine + NAD+ <=> a [glycine-cleavage complex H protein] N6-[(R)-lipoyl]-L-lysine + NADH + H+ (EC 1.8.1.4)
   enzyme: dihydrolipoyl dehydrogenase, encoded by MtrunA17_Chr4g0043711, MtrunA17_Chr7g0260591, MtrunA17_Chr4g0068951, MtrunA17_Chr4g0068201, MtrunA17_Chr2g0294661

Genes (8): MtrunA17_Chr1g0151501, MtrunA17_Chr4g0043711, MtrunA17_Chr7g0260591, MtrunA17_Chr4g0075101, MtrunA17_Chr8g0380691, MtrunA17_Chr4g0068951, MtrunA17_Chr4g0068201, MtrunA17_Chr2g0294661

Pathway name: glycine cleavage

Identifier: GLYCLEAV-PWY
Synonyms: glycine cleavage system; glycine decarboxylase complex; gcv system; glycine cleavage complex
Pathway class: Glycine Degradation
Evidence in the reference record: experimental

Summary (from the reference record of this pathway):
General Background 2-oxo acid dehydrogenase complexes convert 2-oxo acids to the corresponding acyl-CoA derivatives and produce NADH and CO2 in an irreversible reaction. Five members of this family are known at present, including the pyruvate dehydrogenase complex (PDHC), the 2-oxoglutarate dehydrogenase complex (OGDHC), the branched-chain α-keto acid dehydrogenase complex (BCDHC), the glycine cleavage complex (GDHC - this pathway), and the acetoin dehydrogenase complex (ADHC). They all function at strategic points in (usually aerobic) catabolic pathways and are subject to stringent control [PMID 9655933]. With the exception of GDHC, the 2-oxo acid dehydrogenase complexes share a common structure. They consist of three main components, namely a 2-oxo acid dehydrogenase (E1), a dihydrolipoamide acyltransferase (E2), and dihydrolipoamide dehydrogenase (E3). In Gram-positive bacteria and mitochondria, the E1 component is a heterodimer composed of two subunits, while in Gram-negative bacteria it is made of a single type of subunit. In all cases described so far, many copies of each subunit assemble to form the full complex. For example, the Escherichia coli K-12 pyruvate dehydrogenase comprises 24, 24, and 12 units of the E1, E2, and E3 components, respectively. The core of the complex is made of either 24 (Gram-negative bacteria) or 60 (mitochondria) E2 units, which contain the lipoyl active site in the form of lipoyllysine, as well as binding sites for the other two subunits. E1, which contains a thiamine diphosphate cofactor, catalyzes the binding of the 2-oxo acid to the lipoyl group of E2, which then transfers an acyl group (the nature of the acyl group depends on the particular enzyme) to coenzyme A, forming an acyl-CoA. During this transfer, the lipoyl group is reduced to dihydrolipoyl. E3 then transfers the protons to NAD, forming NADH and restoring the dihydrolipoyllysine group back to lipoyllysine. Cryoelectron microscopy of PDHC from Geobacillus stearothermophilus [PMID 12411477] and ox kidney [PMID 11752427] has revealed that the E2 inner core is surrounded by an outer shell of E1 and E3 components, with the lipoyl domains confined to the annular space between them where they must make successive journeys between the three types of active sites (E1-E3), which are physically far apart [PMID 12795594]. About This Pathway In eukaryotes the mitochondrial glycine cleavage complex (glycine decarboxylase complex) is a loosely-associated multienzyme complex that catalyzes the oxidative cleavage of glycine to carbon dioxide, ammonia, and a methylene group, in a multistep reaction (in [PMID 15791207]). The methylene group, carried by 5,10-methylenetetrahydropteroyl mono-L-glutamate, enters cellular one-carbon metabolism. In mammals, it is the primary pathway for glycine catabolism [PMID 6402507]. The glycine cleavage complex is composed of four different proteins: the P-protein (EC 1.4.4.2, glycine dehydrogenase (aminomethyl-transferring)); the T-protein (EC 2.1.2.10, aminomethyltransferase); the L-protein (EC 1.8.1.4, dihydrolipoyl dehydrogenase); and the H-protein (lipoyl-carrier protein, a non-enzyme that contains a lipoyl group that interacts successively with the three other components of the complex during the enzymatic reactions. The L-protein (also known as the E3 component) also participates in the pyruvate decarboxylation to acetyl CoA, the 2-oxoglutarate decarboxylation to succinyl-CoA, and the 2-oxoisovalerate decarboxylation to isobutanoyl-CoA multienzyme systems. In plants, this complex is known as the glycine decarboxylase complex and functions in photorespiration. Its components from the mitochondria of Pisum sativum (pea) leaf have been extensively studied [PMID 3080433] and reviewed in [PMID 11286922]. In vertebrates, the components of the glycine cleavage complex from Gallus gallus (chicken) have been well studied [PMID 1993704, 1526969, 1993703]. The glycine cleavage complex is also present in bacteria as shown here for the Escherichia coli glycine cleavage system [PMID 11495998]. In addition, components of the glycine cleavage complex have been characterized in archaea including the T-protein from Pyrococcus horikoshii [PMID 15272174] and the L-protein from halophilic archaebacteria [PMID 6426463, 8655478] (although the role of the L-protein in glycine metabolism in halophiles is unclear [PMID 8655478]). In yeast, studies have been done on the regulation of genes encoding components of the glycine cleavage complex [PMID 12702322]. In humans, non-ketotic hyperglycinemia results from deficiency-causing mutations in the genes encoding P-protein, or T-protein. This autosomal recessively inherited disorder results in accumulation of large amounts of glycine in body fluids such as plasma and cerebrospinal fluid, causing severe neurological symptoms [PMID 16450403] and in [PMID 16051266]. Mutations in gene DLD that encodes L-protein can result in lipoamide dehydrogenase deficiency, a disease with multiple physiological symptoms and significant morbidity [PMID 9934985]. Crystal structures of the components of the glycine cleavage complex have been determined from plant, animal, and bacterial sources. References include: P-protein [PMID 15791207], T-protein [PMID 15272174, 16051266], L-protein [PMID 10806386], and H-protein [PMID 10806386]. The reactions of the glycine cleavage complex are reversible, and also provide a route for glycine biosynthesis (see MetaCyc pathway glycine biosynthesis II).
